Solute transport > carrier-mediated transport > DMT superfamily > solute transporter (UmamiT)
Beta vulgaris, MapMan bin assignment (PLAZA 5.0)

Identifier: 24.2.1.5
Parent bin: Solute transport > carrier-mediated transport > DMT superfamily

Genes assigned to this bin (32):
EL10Ac1g00005, EL10Ac1g00158, EL10Ac1g00159, EL10Ac1g00570, EL10Ac2g03358, EL10Ac2g03440, EL10Ac3g05031, EL10Ac3g05148, EL10Ac3g07285, EL10Ac3g07365, EL10Ac3g07366, EL10Ac3g07367, EL10Ac4g08644, EL10Ac4g08870, EL10Ac4g09513, EL10Ac5g10417, EL10Ac5g11493, EL10Ac5g12514, EL10Ac5g12578, EL10Ac6g13632, EL10Ac6g13633, EL10Ac6g13806, EL10Ac6g15246, EL10Ac7g17217, EL10Ac7g17291,
EL10Ac7g17860, EL10Ac7g17871, EL10Ac7g17897, EL10Ac7g17898, EL10Ac8g18873, EL10Ac8g18874, EL10Ac8g18875
